Glutamate biosynthesis I

Organism: Arachis hypogaea
Source: Plant Reactome R-AHY-1119596; GO: L-glutamate biosynthetic process (GO:0097054)

Inferred computationally, by protein orthology, from the curated rice pathway; names of forms and residue numbers follow that pathway's proteins.

Parent pathway: Amino acid biosynthesis

Steps:

Reaction 1: glutamate synthase (NADPH)
L-Gln + 2OG + NADPH + H+ → 2 L-Glu + NADP+
Compartment: plastid stroma
Catalyst: Homologues of hydroxyacid oxidase 1 (LOC_OS03G57220.1) [cytosol], glutamate synthase (NADPH) activity (EC 1.4.1.13)
Where:
  L-Gln = L-glutamine zwitterion
  2OG = 2-oxoglutarate(2-)
  L-Glu = L-glutamate(1-)
  Homologues of hydroxyacid oxidase 1 (LOC_OS03G57220.1) = any of LOC112771644, LOC112703455

Genes (2): LOC112703455, LOC112771644